Organism: Aquilegia oxysepala
Source: MapMan bin assignment (PLAZA 5.0)

Genes assigned to this bin (1):
- Aqoxy5G01421

MapMan bin: Amino acid metabolism > biosynthesis > glutamate family > glutamate-derived amino acids > ornithine > N-acetylglutamate-5-phosphate reductase
Identifier: 4.1.1.1.1.3
Parent bin: Amino acid metabolism > biosynthesis > glutamate family > glutamate-derived amino acids > ornithine
